Fatty acids biosynthesis in Thermoplasmatales archaeon B DKE

Genome GCA_016806715.1 (Thermoplasmatota); 5 of 15 orthologous groups present.

- FabG, 3-oxoacyl-[acyl-carrier-protein] reductase (COG1028; EC 1.1.1.100): Thermo_00055 (QRF74573.1, 655 aa), Thermo_00951 (QRF75451.1, 265 aa), Thermo_01026 (QRF75523.1, 289 aa), Thermo_01365 (QRF75857.1, 259 aa), Thermo_01532 (QRF76021.1, 233 aa), Thermo_01642 (QRF76126.1, 253 aa), Thermo_01793 (QRF76276.1, 246 aa), Thermo_02042 (QRF76516.1, 254 aa)
  a (3R)-hydroxyacyl-[ACP] + NADP(+) = a 3-oxoacyl-[ACP] + NADPH + H(+)
- PaaJ, Acetyl-CoA acetyltransferase (COG0183; EC 2.3.1.9): Thermo_00147 (QRF74659.1, 420 aa), Thermo_00907 (QRF75408.1, 397 aa), Thermo_00917 (QRF75418.1, 388 aa), Thermo_01641 (QRF76125.1, 392 aa), Thermo_02087 (QRF76560.1, 477 aa)
  2 acetyl-CoA = acetoacetyl-CoA + CoA
- FadB, 3-hydroxyacyl-CoA dehydrogenase (COG1250; EC 1.1.1.35): Thermo_00037 (QRF74556.1, 320 aa), Thermo_01606 (QRF76093.1, 662 aa)
  a (3S)-3-hydroxyacyl-CoA + NAD(+) = a 3-oxoacyl-CoA + NADH + H(+)
- CaiD, Enoyl-CoA hydratase/carnithine racemase (COG1024; EC 4.2.1.17;EC 4.2.1.149): Thermo_00216 (QRF74727.1, 246 aa), Thermo_00380 (QRF74887.1, 220 aa), Thermo_00700 (QRF75206.1, 266 aa), Thermo_01606 (QRF76093.1, 662 aa), Thermo_02088 (QRF76561.1, 251 aa)
  (1) a 4-saturated-(3S)-3-hydroxyacyl-CoA = a (3E)-enoyl-CoA + H2O. (2) a (3S)-3-hydroxyacyl-CoA = a (2E)-enoyl-CoA + H2O; (R)-carnitinyl-CoA = crotonobetainyl-CoA + H2O
- CaiA, Acyl-CoA dehydrogenase (COG1960; EC 1.3.99.-): Thermo_00043 (QRF74562.1, 546 aa), Thermo_00235 (QRF74746.1, 381 aa), Thermo_00908 (QRF75409.1, 374 aa), Thermo_00909 (QRF75410.1, 351 aa), Thermo_01104 (QRF75598.1, 395 aa), Thermo_01619 (QRF76104.1, 420 aa), Thermo_01739 (QRF76222.1, 418 aa)
Not found in this genome: AccA (COG0825), AccB (COG0511), AccC (COG0439), AccD (COG0777), FabD (COG0331), FabH (COG0332), FabA (COG0764), FabI (COG0623), FabB (COG0304), AcpP (COG0236)
